A KEGG organism pathway
Organism: Aeropyrum pernix (Prokaryotes > Archaea > Thermoproteota > Aeropyrum)
Genes are placed on KEGG's reference pathway by orthology. The organism may not use every step.

Reaction sequence 1 (genes listed for only part of it)
(1) Chorismate => 3-[(1-Carboxyvinyl)oxy]benzoate. Reaction R10666. No gene is listed for this step.
(2) 3-[(1-Carboxyvinyl)oxy]benzoate => 6-Amino-6-deoxyfutalosine. S-Adenosyl-L-methionine + 3-[(1-Carboxyvinyl)oxy]benzoate + H2O <=> 6-Amino-6-deoxyfutalosine + L-Methionine + HCO3- (R10667, EC 2.5.1.120). Catalysed by aminodeoxyfutalosine synthase: APE_0252.
(3) 6-Amino-6-deoxyfutalosine => Dehypoxanthine futalosine. Reaction R10668. No gene is listed for this step.
(4) Dehypoxanthine futalosine => Cyclic dehypoxanthine futalosine. Dehypoxanthine futalosine + S-Adenosyl-L-methionine <=> Cyclic dehypoxanthine futalosine + 5'-Deoxyadenosine + L-Methionine (R08588, EC 1.21.98.1). Catalysed by cyclic dehypoxanthinyl futalosine synthase: APE_0249.1.
(5) Cyclic dehypoxanthine futalosine => 1,4-Dihydroxy-6-naphthoate. Cyclic dehypoxanthine futalosine <=> 1,4-Dihydroxy-6-naphthoate + Glycerone (R08589, EC 4.1.99.29). Catalysed by 5,8-dihydroxy-2-naphthoate synthase: APE_0248.1.

Further reactions
- (1R,6R)-6-Hydroxy-2-succinylcyclohexa-2,4-diene-1-carboxylate => 2-Succinylbenzoate. 2-Succinylbenzoate + H2O <=> (1R,6R)-6-Hydroxy-2-succinylcyclohexa-2,4-diene-1-carboxylate (R04031, EC 4.2.1.113). Catalysed by o-succinylbenzoate synthase: menC (APE_0712.1).
- 4-Hydroxybenzoate + all-trans-Polyprenyl diphosphate => 4-Hydroxy-3-polyprenylbenzoate. all-trans-Polyprenyl diphosphate + 4-Hydroxybenzoate <=> 4-Hydroxy-3-polyprenylbenzoate + Diphosphate (R05000, EC 2.5.1.39). Catalysed by 4-hydroxybenzoate polyprenyltransferase: ubiA (APE_1570).
- 4-Hydroxy-3-polyprenylbenzoate => 2-Polyprenylphenol. 2-Polyprenylphenol + CO2 <=> 4-Hydroxy-3-polyprenylbenzoate (R04985, EC 4.1.1.98). Catalysed by 4-hydroxy-3-polyprenylbenzoate decarboxylase: ubiD (APE_1571.1); flavin prenyltransferase: APE_1647.

This pathway is Ubiquinone and other terpenoid-quinone biosynthesis - Aeropyrum pernix.
KEGG pathway ape00130
Class: Metabolism > Metabolism of cofactors and vitamins
